Organism: Microbacterium mitrae. Proteins placed by automatic annotation (unreviewed entries).

Member: glycine hydroxymethyltransferase (EC 2.1.2.1). Genes: glyA (FVP60_04250, A0A5C8HRP8)
  (6R)-5,10-methylene-5,6,7,8-tetrahydrofolate + glycine + H2O = (6S)-5,6,7,8-tetrahydrofolate + L-serine [RHEA:15481]
Member: methylenetetrahydrofolate reductase (NADH) (EC 1.5.1.54); methylenetetrahydrofolate reductase [NAD(P)H] (EC 1.5.1.20). Genes: FVP60_08330 (A0A5C8HMJ8)
  (6S)-5-methyl-5,6,7,8-tetrahydrofolate + NAD(+) = (6R)-5,10-methylene-5,6,7,8-tetrahydrofolate + NADH + H(+) [RHEA:19821]
Member: methylenetetrahydrofolate dehydrogenase (NADP(+)) (EC 1.5.1.5); methenyltetrahydrofolate cyclohydrolase (EC 3.5.4.9). Genes: folD (FVP60_04245, A0A5C8HPY6)
  (6R)-5,10-methylene-5,6,7,8-tetrahydrofolate + NADP(+) = (6R)-5,10-methenyltetrahydrofolate + NADPH [RHEA:22812]
  (6R)-5,10-methenyltetrahydrofolate + H2O = (6R)-10-formyltetrahydrofolate + H(+) [RHEA:23700]

Pathway: tetrahydrofolate interconversion (one-carbon metabolism) in Microbacterium mitrae.
